# Coenzyme metabolism > FMN/FAD biosynthesis > pyrimidine reductase (PyrR)

Organism: Ceratophyllum demersum
Source: MapMan bin assignment (PLAZA 5.0)

Genes assigned to this bin (1):
- CDE05G3244

Identifier: 7.10.5
Parent bin: Coenzyme metabolism > FMN/FAD biosynthesis
